Clusters of the STRING functional association network
Organism: Citrobacter koseri ATCC BAA-895
Each line gives the genes, then the name.

amiA, amiB, amiC, CKO_04249, CKO_RS18250, glpG -> Ami_3, and Septum digestion after cytokinesis
mltF, emtA, mltD, mltB, tcdA, mltA -> Prokaryotic transglycosylase, active site, and RlpA-like domain superfamily
CKO_04653, yhdP, rng, CKO_RS19835, mreD -> Mixed, incl. Maf-like protein, and Ribonuclease E/G
cvpA, yvcK, pepP, ygfB, zapA, CKO_04885, rpoH, CKO_04888, ftsX, ftsE, rsmD, CKO_RS20865 -> Mostly uncharacterized, incl. YgfB-like, and Peptidase M24, methionine aminopeptidase
CKO_04885, rpoH, CKO_04888, ftsX, ftsE, rsmD, CKO_RS20865 -> Mixed, incl. Conserved hypothetical protein 95, and ABC transporter, lipoprotein release, LolD-like
cvpA, yvcK, pepP, ygfB, zapA -> Mixed, incl. YgfB-like, and Peptidase M24, methionine aminopeptidase
dacD, ldtA, ldcA, ycjG, mpaA, dacC, CKO_RS09720, ldtB, CKO_RS10670, rsfS, rlmH, rlpA, dacA, yhbY, dacB -> Carboxypeptidase activity, and Ribosome assembly
dacD, ldtA, ldcA, ycjG, mpaA, dacC, CKO_RS09720, ldtB, dacA, dacB -> Beta-lactamase enzyme family, and L,D-transpeptidase C-terminal domain
dacD, ldtA, dacC, dacA, dacB -> Penicillin-binding protein 5, C-terminal domain, and L,D-transpeptidase C-terminal domain
CKO_RS10670, rsfS, rlmH, rlpA, yhbY -> Mixed, incl. RNA capping, and RlpA-like domain superfamily
dapA, alaC, aroC, serB, hisI, hisF, hisA, hisH, hisB, hisC, hisD, hisG, CKO_00767, CKO_RS03330, CKO_RS03335, ybtS, CKO_00923, pabB, trpA, trpB, trpC, trpD, CKO_RS05775, pabC, aroA, serC, ybiB, aroK, metL, CKO_RS13205, dapD, dapB, thrC, thrB, thrA, lysC, pheA, tyrA, lysA, serA, aroQ, aroE, pabA, aroB, aroK-2, asd, CKO_RS21900 -> Mixed, incl. Aromatic amino acid family biosynthetic process, and Histidine biosynthesis
aroC, serB, hisI, hisF, hisA, hisH, hisB, hisC, hisD, hisG, CKO_00767, CKO_RS03330, CKO_RS03335, ybtS, CKO_00923, pabB, trpA, trpB, trpC, trpD, CKO_RS05775, pabC, aroA, ybiB, aroK, pheA, tyrA, aroQ, aroE, pabA, aroB, aroK-2 -> Aromatic amino acid family biosynthetic process, and Histidine biosynthesis
aroC, ybtS, pabB, trpA, trpB, trpC, trpD, CKO_RS05775, pabC, aroA, ybiB, aroK, pheA, tyrA, aroQ, aroE, pabA, aroB, aroK-2 -> Aromatic amino acid family biosynthetic process
aroC, ybtS, trpA, trpB, trpC, trpD, CKO_RS05775, ybiB, pheA, tyrA, pabA -> Tryptophan biosynthetic process, and Chorismate mutase type II
trpA, trpB, trpC, CKO_RS05775, pabA -> Tryptophan biosynthesis
aroA, aroK, aroE, aroB, aroK-2 -> Chorismate biosynthetic process
serB, hisI, hisF, hisA, hisH, hisB, hisC, hisD, hisG, CKO_00923 -> Histidine biosynthesis
hisI, hisB, hisC, hisD, hisG -> Histidine biosynthesis
dapA, serC, metL, CKO_RS13205, dapD, dapB, thrC, thrB, thrA, lysC, lysA, serA, asd, CKO_RS21900 -> Diaminopimelate metabolic process, and L-serine biosynthetic process
metL, thrC, thrB, thrA, lysC, asd -> Threonine biosynthetic process
dapA, CKO_RS13205, dapD, dapB, lysA, CKO_RS21900 -> Diaminopimelate biosynthetic process, and Ornithine/DAP/Arg decarboxylase
aegA, patD, CKO_RS06600, glsA, CKO_RS06895, putP, putA, proC, proA, proB, murI, argH, argB, argC, argE, argI, arcA, arcC, argI-2, CKO_RS15215, argR, argA, CKO_RS18305, argG, gltB, argR-2, argD -> Glutamine family amino acid biosynthetic process, and Arginine biosynthesis
CKO_RS06895, argH, argB, argC, argE, argI, arcA, arcC, argI-2, CKO_RS15215, argR, argA, CKO_RS18305, argG, argR-2, argD -> Arginine biosynthesis, and Carbamate kinase
argH, argB, argC, argA, argG -> Arginine biosynthetic process via ornithine, and Arginosuccinate synthase
argI, arcA, arcC, argI-2, CKO_RS18305 -> Carbamate kinase, and Ornithine carbamoyltransferase
aegA, patD, CKO_RS06600, glsA, putP, putA, proC, proA, proB, murI, gltB -> Mixed, incl. Proline metabolic process, and D-Glutamine and D-glutamate metabolism
aegA, patD, putP, putA, gltB -> Aldehyde dehydrogenase, glutamic acid active site, and HI0933-like protein
ansA, cuyB, iaaA, asnB, ansB -> Asparaginase activity, and Aspartate racemase
fre, purL, glyA, guaB, guaA, purN, purM, uraA, purC, CKO_RS01655, xapA, purF, CKO_RS04105, CKO_RS04435, purT, purU, pyrF, purB, pyrC, pyrD, folD, purE, purK, gpt, purH, purD, CKO_RS13050, hpt, guaC, carB, carA, pyrB, pyrI, purA, CKO_RS15920, pyrE, xanP -> Ribonucleoside monophosphate biosynthetic process, and Xanthine/uracil permease
purL, glyA, guaB, guaA, purN, purM, purC, CKO_RS01655, xapA, purF, purT, purU, purB, folD, purE, purK, gpt, purH, purD, hpt, guaC, purA -> Purine biosynthesis, and Guanine phosphoribosyltransferase activity
purL, purN, purM, purC, purF, purT, purB, purE, purK, purH, purD, purA -> De novo IMP biosynthetic process
purL, purN, purM, purF, purT, purH, purD -> De novo IMP biosynthetic process
guaB, guaA, CKO_RS01655, gpt, guaC -> GMP biosynthetic process, and IMP dehydrogenase/GMP reductase
fre, uraA, CKO_RS04105, CKO_RS04435, pyrF, pyrC, pyrD, carB, carA, pyrB, pyrI, pyrE, xanP -> De novo UMP biosynthetic process, and Xanthine/uracil permease
CKO_RS04105, carB, carA, pyrB, pyrI -> Carbamoyl-phosphate synthase (glutamine-hydrolyzing) activity, and Dihydroorotase, conserved site
fre, CKO_RS04435, pyrF, pyrE, xanP -> De novo UMP biosynthetic process, and Xanthine/uracil permease
CKO_RS00535, cyaA, udp, upp, yfbR, cdd, CKO_00715, amn, tdk, add, tmk, ushA, gsk, adk, apt, ppnP, deoD, yjjG, CKO_RS15470, mazG, relA, ppnN, cpdA, yrfG, dut -> Pyrimidine metabolism, and AMP salvage
CKO_RS00535, udp, upp, yfbR, cdd, CKO_00715, tdk, add, tmk, ushA, gsk, ppnP, deoD, yjjG, CKO_RS15470, yrfG, dut -> Pyrimidine metabolism
CKO_RS00535, udp, yfbR, cdd, add, ushA, gsk, ppnP, deoD, yjjG, CKO_RS15470, yrfG -> Mixed, incl. Nucleoside catabolic process, and Nucleotidase activity
CKO_RS00535, udp, cdd, ppnP, deoD -> Uridine phosphorylase activity, and Nucleoside catabolic process
